Pyruvate oxidation in Parolsenella catena JCM 31932

Genome GCF_003966955.1 (Actinomycetota); 5 of 10 orthologous groups present.

- PorA, Pyruvate:ferredoxin oxidoreductase or related 2-oxoacid:ferredoxin oxidoreductase, alpha subunit (COG0674; EC 1.2.7.1): Pcatena_RS00585 (WP_126420693.1, 1177 aa)
- PorB, Pyruvate:ferredoxin oxidoreductase or related 2-oxoacid:ferredoxin oxidoreductase, beta subunit (COG1013; EC 1.2.7.1): Pcatena_RS00585 (WP_126420693.1, 1177 aa)
- PorG, Pyruvate:ferredoxin oxidoreductase or related 2-oxoacid:ferredoxin oxidoreductase, gamma subunit (COG1014; EC 1.2.7.1): Pcatena_RS00585 (WP_126420693.1, 1177 aa)
- PorD, Pyruvate:ferredoxin oxidoreductase or related 2-oxoacid:ferredoxin oxidoreductase, delta subunit (COG1144; EC 1.2.7.1): Pcatena_RS07515 (WP_126423064.1, 427 aa)
- PflD, Pyruvate-formate lyase (COG1882; EC 2.3.1.54): Pcatena_RS03025 (WP_126421501.1, 772 aa), Pcatena_RS07140 (WP_126422947.1, 756 aa)
Not found in this genome: AcoB (COG0022), AceF (COG0508), AcoA (COG1071), AceE (COG2609), PDC1 (COG3961)
